Biotin biosynthesis in Micromonospora humi

Class: Cofactor biosynthesis. Proteins placed by automatic annotation (unreviewed entries).

Sub-pathway: 7,8-diaminononanoate from 8-amino-7-oxononanoate (SAM route)
Step 1 of 1: adenosylmethionine--8-amino-7-oxononanoate transaminase (EC 2.6.1.62). Genes: bioA (GA0070213_11168, A0A1C5JHZ2)
  (8S)-8-amino-7-oxononanoate + S-adenosyl-L-methionine = S-adenosyl-4-methylsulfanyl-2-oxobutanoate + (7R,8S)-7,8-diammoniononanoate [RHEA:16861]

Sub-pathway: biotin from 7,8-diaminononanoate
Step 1 of 2: dethiobiotin synthase (EC 6.3.3.3). Genes: bioD (GA0070213_1126, A0A1C5JN69)
  (7R,8S)-7,8-diammoniononanoate + CO2 + ATP = (4R,5S)-dethiobiotin + ADP + phosphate + 3 H(+) [RHEA:15805]
Step 2 of 2: biotin synthase (EC 2.8.1.6). Genes: bioB (GA0070213_1124, A0A1C5JMK1)
  (4R,5S)-dethiobiotin + (sulfur carrier)-SH + 2 reduced [2Fe-2S]-[ferredoxin] + 2 S-adenosyl-L-methionine = (sulfur carrier)-H + biotin + 2 5'-deoxyadenosine + 2 L-methionine + 2 oxidized [2Fe-2S]-[ferredoxin] [RHEA:22060]
